Organism: Marinobacter psychrophilus. Proteins placed by automatic annotation (unreviewed entries).

Member: 2-oxoglutarate/L-arginine monooxygenase/decarboxylase (succinate-forming) (EC 1.14.20.7); 2-oxoglutarate dioxygenase (ethylene-forming) (EC 1.13.12.19). Genes: ABA45_09590 (A0A0H4IC42)
  L-arginine + 2-oxoglutarate + O2 = guanidine + L-glutamate 5-semialdehyde + succinate + CO2 [RHEA:31535]
  2-oxoglutarate + O2 + 2 H(+) = ethene + 3 CO2 + H2O [RHEA:31523]

Pathway: ethylene biosynthesis via 2-oxoglutarate (alkene biosynthesis) in Marinobacter psychrophilus.
